Organism: Physcomitrium patens
Source: MapMan bin assignment (PLAZA 5.0)

Genes assigned to this bin (3):
- LOC112280301 (NADP-dependent malic enzyme)
- LOC112286595 (NADP-dependent malic enzyme, chloroplastic)
- Pp3c7_17220

MapMan bin: Lipid metabolism > fatty acid biosynthesis > citrate shuttle > cytosolic NADP-dependent malic enzyme
Identifier: 5.1.1.4
Parent bin: Lipid metabolism > fatty acid biosynthesis > citrate shuttle
